A KEGG organism pathway
Organism: Corynebacterium xerosis (Prokaryotes > Bacteria > Actinomycetota > Corynebacterium)
The steps and any description are KEGG's general ones. This genome's genes are matched to them by orthology.

Reactions
- 2-Oxo-3-hydroxy-4-phosphobutanoate <=> O-Phospho-4-hydroxy-L-threonine. O-Phospho-4-hydroxy-L-threonine + 2-Oxoglutarate <=> 2-Oxo-3-hydroxy-4-phosphobutanoate + L-Glutamate (R05085, EC 2.6.1.52). Catalysed by phosphoserine aminotransferase: serC (FOB82_03260).
- D-Ribose 5-phosphate + D-Glyceraldehyde 3-phosphate + L-Glutamine => Pyridoxal phosphate. D-Ribose 5-phosphate + D-Glyceraldehyde 3-phosphate + L-Glutamine <=> Pyridoxal phosphate + L-Glutamate + 3 H2O + Orthophosphate (R10089, EC 4.3.3.6). Catalysed by pyridoxal 5'-phosphate synthase pdxS subunit: pdxS (FOB82_11705); pyridoxal 5'-phosphate synthase pdxT subunit: pdxT (FOB82_11715).
- O-Phospho-4-hydroxy-L-threonine => 4-Hydroxy-L-threonine. O-Phospho-4-hydroxy-L-threonine + H2O <=> 4-Hydroxy-L-threonine + Orthophosphate (R05086, EC 4.2.3.1). Catalysed by threonine synthase: FOB82_01040.

Compounds on the reference map, across all species
Pyridoxal phosphate; L-Glutamine; D-Ribose 5-phosphate; D-Glyceraldehyde 3-phosphate; Succinate semialdehyde; Pyridoxal; Glycolaldehyde; D-Erythrose 4-phosphate; Pyridoxine; Pyridoxamine; Pyridoxine phosphate; Pyridoxamine phosphate; 4-Pyridoxate; 4-Pyridoxolactone; 2-(Acetamidomethylene)succinate; 3-Hydroxy-2-methylpyridine-5-carboxylate; 4-Phospho-D-erythronate; 2-(Hydroxymethyl)-4-oxobutanoate; 3-Hydroxy-2-methylpyridine-4,5-dicarboxylate; 2-(Hydroxymethyl)-3-(acetamidomethylene)succinate; 3-Hydroxy-4-hydroxymethyl-2-methylpyridine-5-carboxylate; 2-Methyl-3-hydroxy-5-formylpyridine-4-carboxylate; Isopyridoxal; 5-Pyridoxolactone; 2-Oxo-3-hydroxy-4-phosphobutanoate; O-Phospho-4-hydroxy-L-threonine; 4-Hydroxy-L-threonine; 2-Amino-3-oxo-4-phosphonooxybutyrate; 3-Amino-2-oxopropyl phosphate

Name of this pathway: Vitamin B6 metabolism - Corynebacterium xerosis
KEGG pathway cxe00750
Class: Metabolism > Metabolism of cofactors and vitamins

Modules complete in this genome
- Pyridoxal phosphate biosynthesis, R5P + glyceraldehyde-3P + glutamine => pyridoxal-P (M00916)

Related pathways
- Glycolysis / Gluconeogenesis; Pentose phosphate pathway; Glyoxylate and dicarboxylate metabolism; Butanoate metabolism; Thiamine metabolism
